# F7FI79
Organism: Rattus norvegicus (translated from human by orthology)
Evidence: text mining, prediction, high-throughput screens or automatic expansion of pathway diagrams; not curated as such by hand
Identifier: F7FI79

Text-mined or predicted regulation:
- Transcription factors without a cited paper, each regulates transcription of F7FI79: A0A8I5ZMQ8, Egr1, Ets1, Fos, Tfap2c [PAZAR, DoRothEA confidence D]